Histidine metabolism in Aeromonas bestiarum
Subsystem of Aeromonas_bestiarum_S14_bc14_testmultiplegenomes (TheMEMOLab/SalmonMicrobialGenomeAtlas_SMGA), a genome-scale metabolic model of Aeromonas bestiarum. It holds 15 reactions and 17 genes.
The model file names no subsystems; reactions are grouped by the subsystem or pathway that their identifiers have in BiGG, VMH, KEGG or MetaCyc, so a group may be only a fragment of its pathway.

reaction | equation | compartment | EC | gene rule | PMID
1 5 phospho D ribosyl ATP diphosphate phospho alpha D ribosyl transferase | ATP + 5-Phospho-alpha-D-ribose 1-diphosphate => H+ + Diphosphate + 1-(5-Phosphoribosyl)-ATP | cytosol | 2.4.2.17 | Aeromonas_bestiarum_S14_bc14__testmultiplegenomes.RAST.CDS.2785 | -
Phosphoribosyl ATP pyrophosphohydrolase | H2O + 1-(5-Phosphoribosyl)-ATP => 2 H+ + Diphosphate + 1-(5-Phosphoribosyl)-AMP | cytosol | 3.6.1.31 | Aeromonas_bestiarum_S14_bc14__testmultiplegenomes.RAST.CDS.2774 | -
1 5 phospho D ribosyl AMP 1 6 hydrolase | H2O + 1-(5-Phosphoribosyl)-AMP <=> 1-(5-Phosphoribosyl)-5-[(5-phosphoribosylamino)methylideneamino]imidazole-4-carboxamide | cytosol | 3.5.4.19 | Aeromonas_bestiarum_S14_bc14__testmultiplegenomes.RAST.CDS.2774 | -
N 5 Phospho D ribosylformimino 5 amino 1 5 phospho D ribosyl 4 imidazolecarboxamide ketol isomerase | H+ + 1-(5-Phosphoribosyl)-5-[(5-phosphoribosylamino)methylideneamino]imidazole-4-carboxamide <=> 5-[(5-phospho-1-deoxyribulos-1-ylamino)methylideneamino]-1-(5-phosphoribosyl)imidazole-4-carboxamide | cytosol | 5.3.1.16 | Aeromonas_bestiarum_S14_bc14__testmultiplegenomes.RAST.CDS.2780 | -
R04558 | L-Glutamine + 5-[(5-phospho-1-deoxyribulos-1-ylamino)methylideneamino]-1-(5-phosphoribosyl)imidazole-4-carboxamide => 2 H+ + L-Glutamate + D-erythro-1-(Imidazol-4-yl)glycerol 3-phosphate + 5-Amino-1-(5-Phospho-D-ribosyl)imidazole-4-carboxamide | cytosol | 2.4.2.-, 4.1.3.-, 4.3.2.10 | (Aeromonas_bestiarum_S14_bc14__testmultiplegenomes.RAST.CDS.2781 or Aeromonas_bestiarum_S14_bc14__testmultiplegenomes.RAST.CDS.3618) or Aeromonas_bestiarum_S14_bc14__testmultiplegenomes.RAST.CDS.2775 or Aeromonas_bestiarum_S14_bc14__testmultiplegenomes.RAST.CDS.3617 | -
D erythro 1 Imidazol 4 ylglycerol 3 phosphate hydro lyase | D-erythro-1-(Imidazol-4-yl)glycerol 3-phosphate => H2O + 3-(Imidazol-4-yl)-2-oxopropyl phosphate | cytosol | 4.2.1.19 | Aeromonas_bestiarum_S14_bc14__testmultiplegenomes.RAST.CDS.2782 | -
5 Amino 2 oxopentanoate 2 oxoglutarate aminotransferase | 2-Oxoglutarate + L-Histidinol phosphate <=> L-Glutamate + 3-(Imidazol-4-yl)-2-oxopropyl phosphate | cytosol | 2.6.1.9 | Aeromonas_bestiarum_S14_bc14__testmultiplegenomes.RAST.CDS.2783 | -
N Formimino L glutamate formiminohydrolase | L-Glutamate + Formamide => H2O + N-Formimidoyl-L-glutamate | cytosol | 3.5.3.8 | Aeromonas_bestiarum_S14_bc14__testmultiplegenomes.RAST.CDS.876 | -
4 imidazolone 5 propanoate amidohydrolase | H2O + H+ + 4-Imidazolone-5-propanoate => N-Formimidoyl-L-glutamate | cytosol | 3.5.2.7 | Aeromonas_bestiarum_S14_bc14__testmultiplegenomes.RAST.CDS.875 | -
4 5 Dihydro 4 oxo 5 imidazolepropanoate hydro lyase | H+ + 4-Imidazolone-5-propanoate <=> H2O + Urocanate | cytosol | 4.2.1.49 | Aeromonas_bestiarum_S14_bc14__testmultiplegenomes.RAST.CDS.877 | -
L Histidinol phosphate phosphohydrolase | H2O + L-Histidinol phosphate => Phosphate + L-Histidinol | cytosol | 3.1.3.15 | Aeromonas_bestiarum_S14_bc14__testmultiplegenomes.RAST.CDS.2782 | -
L Histidinol NAD plus oxidoreductase | NAD+ + L-Histidinol <=> H+ + NADH + histl_L | cytosol | 1.1.1.23 | Aeromonas_bestiarum_S14_bc14__testmultiplegenomes.RAST.CDS.2784 | -
L histidinal NAD plus oxidoreductase | H2O + NAD+ + histl_L => 2 H+ + NADH + L-Histidine | cytosol | 1.1.1.23 | Aeromonas_bestiarum_S14_bc14__testmultiplegenomes.RAST.CDS.2784 | -
L histidine ammonia lyase urocanate forming | L-Histidine => Ammonium + Urocanate | cytosol | 4.3.1.3 | Aeromonas_bestiarum_S14_bc14__testmultiplegenomes.RAST.CDS.878 | -
Imidazole acetaldehyde NAD plus oxidoreductase | H2O + NAD+ + Imidazole-4-acetaldehyde => 2 H+ + NADH + Imidazole-4-acetate | cytosol | 1.2.1.3 | Aeromonas_bestiarum_S14_bc14__testmultiplegenomes.RAST.CDS.2161 or Aeromonas_bestiarum_S14_bc14__testmultiplegenomes.RAST.CDS.1832 or Aeromonas_bestiarum_S14_bc14__testmultiplegenomes.RAST.CDS.735 | -